Target: SLC7A1
Organism: Homo sapiens
Evidence: text mining, prediction, high-throughput screens or automatic expansion of pathway diagrams; not curated as such by hand
Identifier: P30825
Protein name: High affinity cationic amino acid transporter 1

Text-mined or predicted regulation:
Transcription factors without a cited paper, each regulates transcription of SLC7A1: ATF4, EGR1, MYNN, RUNX2 [ReMap, DoRothEA confidence D]; CEBPA, CTCF, ESR1, FOS, FOXA1, GATA2, GATA3, HNF4A, SOX2, SPI1, STAT1, TFAP2C [PAZAR, DoRothEA confidence D]; E2F1 [ENCODE-proximal, PAZAR, DoRothEA confidence D]; E2F4 [ARACNe-GTEx, PAZAR, DoRothEA confidence D]; MITF [PAZAR, ReMap, DoRothEA confidence B]; VDR [ARACNe-GTEx, ReMap, DoRothEA confidence C]